Oxidative Phosphorylation in Nitrospira moscoviensis NSP M 1
Subsystem of EMBL GEMs Nitrospira moscoviensis NSP M 1, a genome-scale metabolic model of Nitrospira moscoviensis NSP M 1. It holds 14 reactions and 29 genes.
The model file names no subsystems; reactions are grouped by the subsystem or pathway that their identifiers have in BiGG, VMH, KEGG or MetaCyc, so a group may be only a fragment of its pathway.

1. Calcium transport via ABC system (CA2abc), EC 3.6.3.8
   ATP [cytosol] + H2O [cytosol] + Calcium [extracellular space] → ADP [cytosol] + Calcium [cytosol] + H+ [cytosol] + Phosphate [cytosol]
   Genes: WP_083448166.1

2. Cytochrome c oxidase, synechocystis (2 protons) (CYO1bpp_syn)
   4 H+ [cytosol] + 0.5 O2 [periplasm] + 2 Ferrocytochrome c6 [periplasm] → 2 H+ [periplasm] + H2O [periplasm] + 2 Ferricytochrome c6 [periplasm]

3. Glucose dehydrogenase (ubiquinone-8 as acceptor) (periplasm) (GLCDpp)
   Ubiquinone-8 [cytosol] + D-Glucose [periplasm] + H2O [periplasm] → Ubiquinol-8 [cytosol] + D-Gluconate [periplasm] + H+ [periplasm]
   Genes: WP_053378583.1 or WP_083448313.1

4. NADH dehydrogenase (menaquinone-8 & 0 protons) (NADH10)
   H+ + Menaquinone 8 + NADH → Menaquinol 8 + NAD+  (cytosol)
   Genes: WP_053379335.1 or WP_083448132.1

5. NADH dehydrogenase (ubiquinone-8 & 3 protons) (periplasm) (NADH16pp), EC 1.6.5.3
   4 H+ [cytosol] + NADH [cytosol] + Ubiquinone-8 [cytosol] → NAD+ [cytosol] + Ubiquinol-8 [cytosol] + 3 H+ [periplasm]
   Genes: WP_053380249.1 and WP_053380250.1 and WP_053380251.1 and WP_053380252.1 and WP_053380253.1 and WP_053380254.1 and WP_053380255.1 and WP_053380256.1 and WP_053380257.1 and WP_053380258.1 and WP_083447989.1 and WP_083447990.1 and WP_083448373.1

6. NADH dehydrogenase (ubiquinone-8 ) (NADH5)
   H+ + NADH + Ubiquinone-8 → NAD+ + Ubiquinol-8  (cytosol)
   Genes: WP_053378063.1 or WP_053379335.1

7. NADPH Quinone Reductase (Ubiquinone-8) (NADPHQR2)
   H+ + NADPH + Ubiquinone-8 → NADP+ + Ubiquinol-8  (cytosol)
   Genes: WP_053379354.1 or WP_083447856.1

8. NADPH Quinone Reductase (Menaquinone-8) (NADPHQR3)
   H+ + Menaquinone 8 + NADPH → Menaquinol 8 + NADP+  (cytosol)
   Genes: WP_083448132.1

9. NAD transhydrogenase (NADTRHD), EC 1.6.1.3
   NAD+ + NADPH → NADH + NADP+  (cytosol)
   Genes: WP_053378852.1 or WP_053380612.1

10. Nitrite Reductase (NADH) (NTRIR2x), EC 1.7.1.4
   5 H+ + 3 NADH + Nitrite → 2 H2O + 3 NAD+ + Ammonium  (cytosol)

11. QRr
   H+ + NADPH + Ubiquinone → NADP+ + Ubiquinol  (cytosol)
   Genes: WP_053379354.1

12. Thioredoxin reductase (NADPH) (TRDR), EC 1.8.1.9
   H+ + NADPH + Oxidized thioredoxin → NADP+ + Reduced thioredoxin  (cytosol)
   Genes: WP_053378395.1 or WP_053378764.1 or WP_053380105.1 or WP_053381204.1 or WP_083448323.1 or (WP_053378764.1 and WP_083447818.1)

13. Dimethyl sulfoxide reductase (Demethylmenaquinol 8) (DMSOR2e)
   2-Demethylmenaquinol 8 [cytosol] + Dimethyl sulfoxide [extracellular space] → 2-Demethylmenaquinone 8 [cytosol] + Dimethyl sulfide [extracellular space] + H2O [extracellular space]

14. NADH dehydrogenase (demethylmenaquinone-8 & 0 protons) (NADH9)
   2-Demethylmenaquinone 8 + H+ + NADH → 2-Demethylmenaquinol 8 + NAD+  (cytosol)
   Genes: WP_053379335.1